GDP-L-fucose biosynthesis via de novo pathway in Chroococcidiopsis thermalis PCC 7203

Class: Nucleotide-sugar biosynthesis. Proteins placed by automatic annotation (unreviewed entries).

Sub-pathway: GDP-L-fucose from GDP-alpha-D-mannose
Step 2 of 2: GDP-L-fucose synthase (EC 1.1.1.271). Genes: fcl (Chro_3082, K9U2T0)
  GDP-beta-L-fucose + NADP(+) = GDP-4-dehydro-alpha-D-rhamnose + NADPH + H(+) [RHEA:18885]
